# Coenzyme metabolism > NAD/NADP biosynthesis > de-novo pathway

Organism: Capsicum annuum
Source: MapMan bin assignment (PLAZA 5.0)

Coenzyme metabolism > NAD/NADP biosynthesis > de-novo pathway > aspartate oxidase (1):
CAN.G1806.2

Coenzyme metabolism > NAD/NADP biosynthesis > de-novo pathway > quinolinate synthase (1):
CAN.G126.48

Coenzyme metabolism > NAD/NADP biosynthesis > de-novo pathway > quinolinate phosphoribosyl transferase (2):
CAN.G1334.2, CAN.G1020.2

Identifier: 7.9.1
Parent bin: Coenzyme metabolism > NAD/NADP biosynthesis
Child terms with annotated genes: Coenzyme metabolism > NAD/NADP biosynthesis > de-novo pathway > aspartate oxidase (1); Coenzyme metabolism > NAD/NADP biosynthesis > de-novo pathway > quinolinate synthase (1); Coenzyme metabolism > NAD/NADP biosynthesis > de-novo pathway > quinolinate phosphoribosyl transferase (2)
